Organism: Gallus gallus

Receptors in cell-cell communication lists:
- ACVR2A (Activin receptor type-2A): listed by ConnectomeDB2025; inferred from the human pair; PMID 12667445, 19735544, 7790373, 9748228
- ACVR2B (Activin receptor type-2B): listed by ConnectomeDB2025; inferred from the human pair; PMID 19735544, 9748228
- ATVR1: listed by ConnectomeDB2025; inferred from the human pair; PMID 11282024, 8006002, 9748228, 32897189, 33827919
- BMPR1A: listed by ConnectomeDB2025; inferred from the human pair; PMID 8006002, 8605097
- BMPR1B (Bone morphogenetic protein receptor type-1B): listed by ConnectomeDB2025; inferred from the human pair; PMID 19735544, 8006002, 8605097
- BMPR2: listed by ConnectomeDB2025; inferred from the human pair; PMID 35643319, 7791754
- ENG: listed by ConnectomeDB2025; inferred from the human pair; PMID 9872992
- RGMA (Repulsive guidance molecule A): listed by ConnectomeDB2025; inferred from the human pair; PMID 23029472
- RGMB: listed by ConnectomeDB2025; inferred from the human pair; PMID 23029472

Ligand: BMP7